A KEGG organism pathway
Organism: Fulvivirga lutea (Prokaryotes > Bacteria > Bacteroidota > Fulvivirga)
Derived from the reference map by orthology, which does not show that the pathway is active here.

Reaction sequence 1
(1) Chorismate => Anthranilate. Chorismate + Ammonia <=> Anthranilate + Pyruvate + H2O (R00985, EC 4.1.3.27). Catalysed by anthranilate synthase component I: JR347_11070; anthranilate synthase component II: JR347_11075. Alternatively: Chorismate + L-Glutamine <=> Anthranilate + Pyruvate + L-Glutamate (R00986, EC 4.1.3.27). Catalysed by anthranilate synthase component I: JR347_11070; anthranilate synthase component II: JR347_11075.
(2) Anthranilate <=> N-(5-Phospho-D-ribosyl)anthranilate. N-(5-Phospho-D-ribosyl)anthranilate + Diphosphate <=> Anthranilate + 5-Phospho-alpha-D-ribose 1-diphosphate (R01073, EC 2.4.2.18). Catalysed by anthranilate phosphoribosyltransferase: trpD (JR347_11080).
(3) N-(5-Phospho-D-ribosyl)anthranilate <=> 1-(2-Carboxyphenylamino)-1-deoxy-D-ribulose 5-phosphate (R03509, EC 5.3.1.24). Catalysed by phosphoribosylanthranilate isomerase: JR347_11090.
(4) 1-(2-Carboxyphenylamino)-1-deoxy-D-ribulose 5-phosphate <=> Indoleglycerol phosphate. 1-(2-Carboxyphenylamino)-1-deoxy-D-ribulose 5-phosphate <=> Indoleglycerol phosphate + CO2 + H2O (R03508, EC 4.1.1.48). Catalysed by indole-3-glycerol phosphate synthase: trpC (JR347_11085).
(5) Indoleglycerol phosphate <=> L-Tryptophan. L-Serine + Indoleglycerol phosphate <=> L-Tryptophan + D-Glyceraldehyde 3-phosphate + H2O (R02722, EC 4.2.1.20). Catalysed by tryptophan synthase alpha chain: JR347_11100; tryptophan synthase beta chain: trpB (JR347_11095).

Reaction sequence 2 (genes listed for only part of it)
(1) Phosphoenolpyruvate + D-Erythrose 4-phosphate => 2-Dehydro-3-deoxy-D-arabino-heptonate 7-phosphate. Phosphoenolpyruvate + D-Erythrose 4-phosphate + H2O <=> 2-Dehydro-3-deoxy-D-arabino-heptonate 7-phosphate + Orthophosphate (R01826, EC 2.5.1.54). Catalysed by 3-deoxy-7-phosphoheptulonate synthase: aroF (JR347_11105).
(2) 2-Dehydro-3-deoxy-D-arabino-heptonate 7-phosphate => 3-Dehydroquinate. 2-Dehydro-3-deoxy-D-arabino-heptonate 7-phosphate <=> 3-Dehydroquinate + Orthophosphate (R03083, EC 4.2.3.4). Catalysed by 3-dehydroquinate synthase: aroB (JR347_01295).
(3) 3-Dehydroquinate <=> 3-Dehydroshikimate. 3-Dehydroquinate <=> 3-Dehydroshikimate + H2O (R03084, EC 4.2.1.10). Catalysed by 3-dehydroquinate dehydratase II: aroQ (JR347_00760).
(4) 3-Dehydroshikimate <=> Shikimate. Reaction R02413. No gene is listed for this step.
(5) Shikimate => Shikimate 3-phosphate. ATP + Shikimate <=> ADP + Shikimate 3-phosphate (R02412, EC 2.7.1.71). Catalysed by shikimate kinase: JR347_18160.
(6) Shikimate 3-phosphate <=> 5-O-(1-Carboxyvinyl)-3-phosphoshikimate. Phosphoenolpyruvate + Shikimate 3-phosphate <=> Orthophosphate + 5-O-(1-Carboxyvinyl)-3-phosphoshikimate (R03460, EC 2.5.1.19). Catalysed by 3-phosphoshikimate 1-carboxyvinyltransferase: JR347_01305.
(7) 5-O-(1-Carboxyvinyl)-3-phosphoshikimate => Chorismate. 5-O-(1-Carboxyvinyl)-3-phosphoshikimate <=> Chorismate + Orthophosphate (R01714, EC 4.2.3.5). Catalysed by chorismate synthase: aroC (JR347_05275).

Reaction sequence 3
(1) Chorismate <=> Prephenate (R01715, EC 5.4.99.5). Catalysed by chorismate mutase: JR347_01290; chorismate mutase / prephenate dehydratase: pheA (JR347_01285).
(2) Prephenate => Phenylpyruvate. Prephenate <=> Phenylpyruvate + H2O + CO2 (R01373, EC 4.2.1.51). Catalysed by chorismate mutase / prephenate dehydratase: pheA.
(3) Phenylpyruvate <=> L-Phenylalanine. L-Phenylalanine + 2-Oxoglutarate <=> Phenylpyruvate + L-Glutamate (R00694, EC 2.6.1.1, 2.6.1.9). Catalysed by aspartate aminotransferase: JR347_01705; histidinol-phosphate aminotransferase: hisC (JR347_11245).

Further reactions
- 3-(4-Hydroxyphenyl)pyruvate <=> L-Tyrosine. L-Tyrosine + 2-Oxoglutarate <=> 3-(4-Hydroxyphenyl)pyruvate + L-Glutamate (R00734, EC 2.6.1.1, 2.6.1.9). Catalysed by aspartate aminotransferase: JR347_01705; histidinol-phosphate aminotransferase: hisC.
- L-Arogenate => L-Phenylalanine. L-Arogenate <=> L-Phenylalanine + H2O + CO2 (R00691, EC 4.2.1.51). Catalysed by chorismate mutase / prephenate dehydratase: pheA.
- Indoleglycerol phosphate <=> Indole. Indoleglycerol phosphate <=> Indole + D-Glyceraldehyde 3-phosphate (R02340, EC 4.2.1.20). Catalysed by tryptophan synthase alpha chain: JR347_11100; tryptophan synthase beta chain: trpB.
- Indole => L-Tryptophan. L-Serine + Indole <=> L-Tryptophan + H2O (R00674, EC 4.2.1.20). Catalysed by tryptophan synthase alpha chain: JR347_11100; tryptophan synthase beta chain: trpB.
- L-Phenylalanine => L-Tyrosine. Tetrahydrobiopterin + L-Phenylalanine + Oxygen <=> Dihydrobiopterin + L-Tyrosine + H2O (R01795, EC 1.14.16.1). Catalysed by phenylalanine-4-hydroxylase: JR347_11185.

This pathway is Phenylalanine, tyrosine and tryptophan biosynthesis - Fulvivirga lutea.
KEGG pathway fuv00400
Class: Metabolism > Amino acid metabolism

Modules complete in this genome
- Tryptophan biosynthesis, chorismate => tryptophan (M00023)
